AGORA2 Collinsella stercoris DSM 13279: Pentose phosphate pathway
Organism: Collinsella stercoris DSM 13279
14 reactions and 17 genes.

- ATP + 2-deoxy-D-ribose => 2-deoxy-D-ribose 5-phosphate(2-) + ADP + proton in the cytosol. Deoxyribokinase (EC 2.7.1.15), encoded by 445975.6.peg.1129. Rhea 30874; KEGG R02750; MetaNetX MNXR97781.
- 2-deoxy-D-ribose 5-phosphate(2-) <=> Acetaldehyde + Glyceraldehyde 3-phosphate in the cytosol. 2-Deoxy-D-ribose-5-phosphate acetaldehyde-lyase (EC 4.1.2.4), encoded by 445975.6.peg.75. MetaNetX MNXR50871.
- Glyceraldehyde 3-phosphate + Sedoheptulose 7-phosphate <=> D-Erythrose 4-phosphate + D-Fructose 6-phosphate in the cytosol. Transaldolase (EC 2.2.1.2), encoded by 445975.6.598_41.peg. KEGG R01827; MetaNetX MNXR104715.
- Sedoheptulose 1,7-bisphosphate <=> Dihydroxyacetone phosphate + D-Erythrose 4-phosphate in the cytosol. Sedoheptulose 1,7-bisphosphate D-glyceraldehyde-3-phosphate-lyase (EC 4.1.2.13), encoded by 445975.6.peg.642 or 445975.6.peg.777 or 445975.6.peg.854. MetaNetX MNXR2186.
- D-Erythrose 4-phosphate + D-xylulose 5-phosphate(2-) <=> D-Fructose 6-phosphate + Glyceraldehyde 3-phosphate in the cytosol. Transketolase (EC 2.2.1.1), encoded by 445975.6.51_44.peg or 445975.6.52_43.peg or 445975.6.600_44.peg or 445975.6.601_43.peg. KEGG R01830; MetaNetX MNXR104869.
- alpha-D-Ribose 5-phosphate + D-xylulose 5-phosphate(2-) <=> Glyceraldehyde 3-phosphate + Sedoheptulose 7-phosphate in the cytosol. Transketolase (EC 2.2.1.1), encoded by 445975.6.51_44.peg or 445975.6.52_43.peg or 445975.6.600_44.peg or 445975.6.601_43.peg. MetaNetX MNXR104868.
- ATP + Sedoheptulose 7-phosphate => ADP + proton + Sedoheptulose 1,7-bisphosphate in the cytosol. ATPSedoheptulose 7-phosphate 1-phosphotransferase (EC 2.7.1.11), encoded by 445975.6.peg.577 or 445975.6.peg.643. MetaNetX MNXR4174.
- 2-Deoxy-D-ribose 1-phosphate <=> 2-deoxy-D-ribose 5-phosphate(2-) in the cytosol. 2-Deoxy-D-Ribose 1-Phosphate 1, 5-Phosphomutase Ec:5.4.2.7, encoded by 445975.6.peg.74. MetaNetX MNXR4396.
- alpha-D-Ribose 1-phosphate <=> alpha-D-Ribose 5-phosphate in the cytosol. Phosphopentomutase (EC 5.4.2.-, 5.4.2.2, 5.4.2.7), encoded by 445975.6.peg.74. MetaNetX MNXR103115.
- ATP + alpha-D-Ribose 5-phosphate <=> AMP + proton + 5-Phospho-alpha-D-ribose 1-diphosphate in the cytosol. Phosphoribosylpyrophosphate Synthetase (EC 2.7.6.1), encoded by 445975.6.peg.1618. MetaNetX MNXR103215.
- alpha-D-Ribose 5-phosphate <=> D-ribulose 5-phosphate(2-) in the cytosol. Ribose-5-Phosphate Isomerase (EC 5.3.1.6), encoded by 445975.6.1505_40.peg. MetaNetX MNXR104084.
- D-ribulose 5-phosphate(2-) <=> D-xylulose 5-phosphate(2-) in the cytosol. Ribulose 5-Phosphate 3-Epimerase (EC 5.1.3.1), encoded by 445975.6.peg.1042. KEGG R01529; MetaNetX MNXR104083.
- hydrogenphosphate + D-xylulose 5-phosphate(2-) => Acetyl phosphate + Glyceraldehyde 3-phosphate + Water in the cytosol. D-Xylulose 5-phosphate D-glyceraldehyde-3-phosphate-lyase (EC 4.1.2.22), encoded by 445975.6.peg.69. MetaNetX MNXR79509.
- ATP + D-ribose => ADP + proton + alpha-D-Ribose 5-phosphate in the cytosol. Ribokinase (EC 2.7.1.15), encoded by 445975.6.peg.1129. MetaNetX MNXR103431.

Genes: 445975.6.peg.1129, 445975.6.peg.75, 445975.6.peg.642, 445975.6.peg.777, 445975.6.peg.854, 445975.6.peg.577, 445975.6.peg.643, 445975.6.peg.74, 445975.6.peg.1618, 445975.6.peg.1042, 445975.6.1505_40.peg, 445975.6.598_41.peg, 445975.6.51_44.peg, 445975.6.52_43.peg, 445975.6.600_44.peg, 445975.6.601_43.peg, 445975.6.peg.69